# Sulfur metabolism - Lysinibacillus sphaericus
KEGG pathway lsp00920
Organism: Lysinibacillus sphaericus (Prokaryotes > Bacteria > Bacilli > Lysinibacillus)
Projected from a reference pathway through KEGG orthologs, so not all of it need apply to this organism.
Class: Metabolism > Energy metabolism

Assimilatory sulfate reduction, sulfate => H2S (module M00176, complete in this genome)
1. Sulfate <=> Adenylyl sulfate. ATP + Sulfate <=> Diphosphate + Adenylyl sulfate (R00529, EC 2.7.7.4). Catalysed by sulfate adenylyltransferase: Bsph_0600.
2. Adenylyl sulfate => 3'-Phosphoadenylyl sulfate. ATP + Adenylyl sulfate <=> ADP + 3'-Phosphoadenylyl sulfate (R00509, EC 2.7.1.25). Catalysed by adenylylsulfate kinase: Bsph_0601.
3. 3'-Phosphoadenylyl sulfate => Sulfite. Thioredoxin + 3'-Phosphoadenylyl sulfate <=> Thioredoxin disulfide + Sulfite + Adenosine 3',5'-bisphosphate (R02021, EC 1.8.4.8). Catalysed by phosphoadenosine phosphosulfate reductase: Bsph_0598.
4. Sulfite <=> Hydrogen sulfide. Hydrogen sulfide + 3 NADP+ + 3 H2O <=> Sulfite + 3 NADPH + 3 H+ (R00858, EC 1.8.1.2). Catalysed by sulfite reductase (NADPH) flavoprotein alpha-component: Bsph_0592; sulfite reductase (NADPH) hemoprotein beta-component: Bsph_0593.

Cysteine biosynthesis, serine => cysteine (module M00021, complete in this genome)
1. L-Serine => O-Acetyl-L-serine. L-Serine + Acetyl-CoA <=> O-Acetyl-L-serine + CoA (R00586, EC 2.3.1.30). Catalysed by serine O-acetyltransferase: Bsph_0875, Bsph_4643.
2. O-Acetyl-L-serine + Hydrogen sulfide => L-Cysteine. O-Acetyl-L-serine + Hydrogen sulfide <=> L-Cysteine + Acetate (R00897, EC 2.5.1.47). Catalysed by cysteine synthase: Bsph_0093.

Further reactions
* Thiosulfate => Tetrathionate. 2 Thiosulfate + 2 Ferricytochrome c <=> Tetrathionate + 2 Ferrocytochrome c (R00029, EC 1.8.2.2). Catalysed by thiosulfate dehydrogenase: Bsph_4408.
* 3'-Phosphoadenylyl sulfate => Adenylyl sulfate. 3'-Phosphoadenylyl sulfate + H2O <=> Adenylyl sulfate + Orthophosphate (R00508, EC 3.1.3.7). Catalysed by bifunctional oligoribonuclease and PAP phosphatase NrnA: Bsph_4135.
* O-Succinyl-L-homoserine + Hydrogen sulfide => Succinate + L-Homocysteine. O-Succinyl-L-homoserine + Hydrogen sulfide <=> L-Homocysteine + Succinate (R01288, EC 2.5.1.48). Catalysed by cystathionine gamma-synthase: Bsph_3397.
* Thiosulfate => Sulfite. Thiosulfate + Cyanide ion <=> Sulfite + Thiocyanate (R01931, EC 2.8.1.1). Catalysed by thiosulfate/3-mercaptopyruvate sulfurtransferase: Bsph_2146.
* L-Homoserine => O-Succinyl-L-homoserine. Succinyl-CoA + L-Homoserine <=> CoA + O-Succinyl-L-homoserine (R01777, EC 2.3.1.46). Catalysed by homoserine O-acetyltransferase/O-succinyltransferase: Bsph_2173; homoserine O-succinyltransferase/O-acetyltransferase: Bsph_3026.
* Alkanesulfonate => Sulfite. Alkanesulfonate + Reduced FMN + Oxygen <=> Aldehyde + FMN + Sulfite + H2O (R07210, EC 1.14.14.5). Catalysed by FMN reductase: Bsph_0886, Bsph_1278, Bsph_3422.
* Methanesulfonic acid => Sulfite. Methanesulfonic acid + Reduced FMN + Oxygen <=> FMN + Sulfite + H2O + Formaldehyde (R10206, EC 1.14.14.34, 1.14.14.5). Catalysed by FMN reductase: Bsph_0886, Bsph_1278, Bsph_3422.

Other genes on the map
* Bsph_0597: Sulfate-binding protein precursor (Sulfate starvation-induced protein 2) (SSI2) [K23163]
* cysT (Bsph_0596): Sulfate transport system permease protein [K02046]
* cysW (Bsph_0595): Sulfate transport system permease protein [K02047]
* cysA (Bsph_0594): Sulfate/thiosulfate import ATP-binding protein [K02045; EC 7.3.2.3]

Modules complete in this genome
* Cysteine biosynthesis, serine => cysteine (M00021)
* Assimilatory sulfate reduction, sulfate => H2S (M00176)
